One subsystem of AGORA2 Rhodococcus equi 103S, a genome-scale metabolic model of Rhodococcus equi 103S, version 2.01: 14 reactions and 13 genes.

- 2-Deoxy-5-hydroxymethylcytidine-5-diphosphate + ATP ⇌ 2-Deoxy-5-hydroxymethylcytidine-5-triphosphate + ADP in the cytosol. ATP:2-deoxy-5-hydroxymethylcytidine-5-diphosphate phosphotransferase, encoded by WP_005512256.1.
- 5,6-dihydrouracil + H2O → N-carbamoyl-beta-alaninate + H+ in the cytosol. Dihydropyrimidinase (5, 6-Dihydrouracil) (EC 3.5.2.2), encoded by REQ_RS14225 or REQ_RS19790 or REQ_RS14440 or REQ_RS17015.
- dUTP + H2O → dUMP + H+ + Diphosphate in the cytosol. DUTP Diphosphatase (EC 3.6.1.-, 3.6.1.23, 3.6.1.9), encoded by (WP_013415816.1 or REQ_RS09930) or (REQ_RS11230 or WP_041674695.1).
- dUMP + H2O → Deoxyuridine + phosphate in the cytosol. 5-Nucleotidase (dUMP) (EC 3.1.3.5, 3.1.3.89), encoded by REQ_RS01290.
- dCMP + H2O → Deoxycytidine + phosphate in the cytosol. 5-Nucleotidase (dCMP) (EC 3.1.3.5, 3.1.3.89), encoded by REQ_RS01290.
- Deoxycytidine + H2O + H+ → Deoxyuridine + Ammonium in the cytosol. Deoxycytidine Deaminase (EC 3.5.4.5), encoded by REQ_RS16900.
- CMP + H2O → Cytidine + phosphate in the cytosol. 5-Nucleotidase (CMP) (EC 3.1.3.5, 3.1.3.91), encoded by REQ_RS01290.
- Cytidine + H2O + H+ → Ammonium + Uridine in the cytosol. Cytidine Deaminase (EC 3.5.4.5), encoded by REQ_RS16900.
- dTMP + H2O → phosphate + Thymidine in the cytosol. 5-Nucleotidase (dTMP) (EC 3.1.3.35, 3.1.3.5, 3.1.3.89), encoded by REQ_RS01290.
- H2O + P1,P4-Bis(5-uridyl) tetraphosphate; UppppU ⇌ 2 H+ + UMP + UTP in the cytosol. P1,P4-Bis(5-nucleosyl)-tetraphosphate nucleotidohydrolase (EC 3.6.1.17), encoded by REQ_RS03895.
- H2O + UMP → phosphate + Uridine in the cytosol. 5-Nucleotidase (UMP) (EC 3.1.3.5), encoded by REQ_RS01290.
- 5,6-dihydrouracil + NAD+ → H+ + NADH + uracil in the cytosol. 5, 6-Dihydrouracil:NAD+ Oxidoreductase (EC 1.3.1.1), encoded by WP_041673778.1.
- H+ + NADH + Thymine → 5,6-dihydrothymine + NAD+ in the cytosol. 5, 6-Dihydrothymine:NAD+ Oxidoreductase (EC 1.3.1.1), encoded by WP_041673778.1.
- 5,6-dihydrothymine + H2O → 3-Ureidoisobutyrate + H+ in the cytosol. Dihydropyrimidinase (Dihydrothymine) (EC 3.5.2.2), encoded by REQ_RS19790 or REQ_RS14225 or REQ_RS14440 or REQ_RS17015.

Genes: WP_005512256.1, REQ_RS16900, REQ_RS14225, REQ_RS19790, REQ_RS14440, REQ_RS17015, WP_013415816.1, REQ_RS09930, REQ_RS11230, WP_041674695.1, REQ_RS01290, REQ_RS03895, WP_041673778.1

Subsystem: Pyrimidine catabolism